Organism: Micromonospora robiginosa. Proteins placed by automatic annotation (unreviewed entries).

Sub-pathway: FAD from FMN
Step 1 of 1: FAD synthase (EC 2.7.7.2); riboflavin kinase (EC 2.7.1.26). Genes: H1D33_14235 (A0A7L6BD49)
  FMN + ATP + H(+) = FAD + diphosphate [RHEA:17237]
  riboflavin + ATP = FMN + ADP + H(+) [RHEA:14357]

Pathway: FAD biosynthesis (cofactor biosynthesis) in Micromonospora robiginosa.
